Glutamine biosynthesis in Sphingopyxis alaskensis RB2256

Genome GCF_000013985.1 (Alphaproteobacteria); 6 of 6 orthologous groups present.

- GdhA, Glutamate dehydrogenase (COG0334; EC 1.4.1.2;EC 1.4.1.4): SALA_RS07710 (WP_011541814.1, 349 aa), SALA_RS10020 (WP_011542261.1, 350 aa), SALA_RS14100 (WP_011543041.1, 451 aa)
  L-glutamate + NAD(+) + H2O = 2-oxoglutarate + NH4(+) + NADH + H(+); L-glutamate + NADP(+) + H2O = 2-oxoglutarate + NH4(+) + NADPH + H(+)
- GlnA, Glutamine synthetase (COG0174; EC 6.3.1.2): SALA_RS00760 (WP_011540465.1, 470 aa), SALA_RS05640 (WP_011541419.1, 463 aa), SALA_RS05655 (WP_011541422.1, 448 aa)
  L-glutamate + NH4(+) + ATP = L-glutamine + ADP + phosphate + H(+)
- GltB1, Glutamate synthase domain 1 (COG0067; EC 1.4.1.13): SALA_RS10895 (WP_153802686.1, 1509 aa)
  2 L-glutamate + NADP(+) = L-glutamine + 2-oxoglutarate + NADPH + H(+)
- GltB2, Glutamate synthase domain 2 (COG0069; EC 1.4.1.13): SALA_RS10895 (WP_153802686.1, 1509 aa)
  2 L-glutamate + NADP(+) = L-glutamine + 2-oxoglutarate + NADPH + H(+)
- GltB3, Glutamate synthase domain 3 (COG0070; EC 1.4.1.13): SALA_RS10895 (WP_153802686.1, 1509 aa)
  2 L-glutamate + NADP(+) = L-glutamine + 2-oxoglutarate + NADPH + H(+)
- GltD, NADPH-dependent glutamate synthase small chain (COG0493; EC 1.4.1.13): SALA_RS10885 (WP_011542423.1, 480 aa), SALA_RS11780 (WP_011542595.1, 434 aa)
  2 L-glutamate + NADP(+) = L-glutamine + 2-oxoglutarate + NADPH + H(+)
